Organism: Cyanidioschyzon merolae
Source: MapMan bin assignment (Mercator4 X4, Ensembl Plants 39)

Genes assigned to this bin (1):
- CYME_CMO165C (TATA-box binding protein-associated factor 9)

MapMan bin: RNA biosynthesis > RNA polymerase II-dependent transcription > SAGA transcription co-activator complex > TAF9 component
Identifier: 15.3.5.15
Parent bin: RNA biosynthesis > RNA polymerase II-dependent transcription > SAGA transcription co-activator complex
